AGORA2 Clostridium papyrosolvens DSM 2782: Pentose and glucuronate interconversions
Organism: Clostridium papyrosolvens DSM 2782
8 reactions and 10 genes.

reaction | equation | compartment | EC | gene rule | PMID
A5PISO: arabinose-5-phosphate isomerase | D-ribulose 5-phosphate(2-) ⇌ D-Arabinose 5-phosphate | cytosol | 5.3.1.13 | CPAP_RS19555 | -
GUI1: glucuronate isomerase (D-glucuronate) | D-glucuronate ⇌ D-Fructuronate | cytosol | 5.3.1.12 | CPAP_RS10825 | -
MANAO: Mannonate oxidoreductase | D-Mannonate + NAD+ ⇌ D-Fructuronate + H+ + NADH | cytosol | 1.1.1.57 | CPAP_RS14550 or CPAP_RS10340 | -
GUI2: glucuronate isomerase (D-galacturonate) | D-Galacturonate ⇌ D-Tagaturonate | cytosol | 5.3.1.12 | CPAP_RS10825 | -
MNNH: D-mannonate hydrolyase | D-Mannonate → 2-Dehydro-3-deoxy-D-gluconate + H2O | cytosol | 4.2.1.8 | CPAP_RS14545 or CPAP_RS10345 | -
DDGLK: 2-dehydro-3-deoxygluconokinase | 2-Dehydro-3-deoxy-D-gluconate + ATP → 2-Dehydro-3-deoxy-D-gluconate 6-phosphate + ADP + H+ | cytosol | 2.7.1.178, 2.7.1.45 | CPAP_RS07855 | -
RBP4E: L-ribulose-phosphate 4-epimerase | L-Ribulose 5-phosphate ⇌ D-xylulose 5-phosphate(2-) | cytosol | 5.1.3.4 | CPAP_RS09190 or CPAP_RS15590 | -
XYLI1: xylose isomerase | aldehydo-D-xylose ⇌ D-xylulose | cytosol | 5.3.1.5 | CPAP_RS15380 | -